Carbon fixation pathways in prokaryotes - Fictibacillus tiangongensis JL2B1089
KEGG pathway ftgc00720
Organism: Fictibacillus tiangongensis JL2B1089
Derived from the reference map by orthology, which does not show that the pathway is active here.
Only part of this genome's gene assignments is listed here.
Class: Metabolism > Energy metabolism

Carbon fixation is an important pathway for autotrophs living in various environments. Plants and cyanobacteria fix CO2 as organic compounds using solar energy mainly by the reductive pentose phosphate cycle (also called Calvin cycle, Calvin-Benson cycle, or Calvin-Benson-Bassham cycle). There are, at least, five additional carbon fixation pathways known to exist in autotrophic bacteria and archaea, which differ in reducing compounds, energy source, and oxygen sensitivity of enzymes. (i) The reductive citric acid cycle (Arnon-Buchanan cycle) is found in microaerophiles and anaerobes, such as green sulfur bacteria. In one complete turn of this cycle, four molecules of CO2 are fixed by the enzymes that are sensitive to oxygen, resulting in the production of one molecule of oxaloacetate, which is itself an intermediate of the cycle. (ii) The reductive acetyl-CoA pathway (Wood-Ljungdahl pathway) is found in strictly anaerobic bacteria and archaea (Proteobacteria, Planctomycetes, Spirochaetes, and Euryarchaeota), some of which are methane-forming. A bifunctional enzyme, carbon monoxide dehydrogenase/acetyl-CoA synthase, catalyzes the reactions from CO2 to CO and from CO2 to a methyl group, and then to generate acetyl-CoA. (iii) The 3-hydroxypropionate bicycle is found in some green non-sulphur bacteria of the family Chloroflexaceae. In one complete turn of this bicycle, three molecules of bicarbonate are converted into one molecule of pyruvate. In addition, this bicycle provides the secondary benefit of useful intermediates for biosynthesis: acetyl-CoA, glyoxylate, and succinyl-CoA. (iv) The hydroxypropionate-hydroxybutyrate cycle is found in aerobic Crenarchaeota, Acidianus, Metallosphaera, and Sulfolobales. Some of the intermediates and the carboxylation reactions are the same as in the 3-hydroxypropionate bicycle. One complete turn of this cycle generates two molecules of acetyl-CoA, one of which is reutilized in the the cycle and the other is removed for cell material biosynthesis. (v) The dicarboxylate-hydroxybutyrate cycle was named after its intermediates: succinate (a kind of dicarboxylate) and hydroxybutyrate. This cycle has been found only in Ignicoccus hospitals, a strictly anaerobic hyperthermophilic archaea. Recent genome study suggests that this cycle may exist in Desulfurococcales (to which Ignicoccus belongs) and Thermoproteales (a taxon close to the origin of archaea). The first half of the cycle, from acetyl-CoA to succinate-CoA, corresponds to the reductive citric acid cycle and the latter half of the cycle, from succinate-CoA to two molecules of acetyl-CoA, corresponds to the hydroxypropionate-hydroxybutyrate cycle.

Reactions:
Pyruvate => Oxaloacetate. ATP + Pyruvate + HCO3- <=> ADP + Orthophosphate + Oxaloacetate (R00344, EC 6.4.1.1). Catalysed by pyruvate carboxylase: pyc (ACNJYY_08775).
Succinate => Succinyl-CoA. ATP + Succinate + CoA <=> ADP + Orthophosphate + Succinyl-CoA (R00405, EC 6.2.1.5). Catalysed by succinyl-CoA synthetase alpha subunit: sucD (ACNJYY_09400); succinyl-CoA synthetase beta subunit: sucC (ACNJYY_09395).
Acetate => Acetyl-CoA. ATP + Acetate + CoA <=> AMP + Diphosphate + Acetyl-CoA (R00235, EC 6.2.1.1). Catalysed by acetyl-CoA synthetase: acsA (ACNJYY_05060), mbcS (ACNJYY_15525), acsA (ACNJYY_15920).
